# External stimuli response > temperature > heat response > organellar chaperone (Clp-p/Clp-m)

Organism: Acer truncatum
Source: MapMan bin assignment (PLAZA 5.0)

Genes assigned to this bin (2):
- Atru.chr7.2532
- Atru.chr8.394

Identifier: 26.4.2.4
Parent bin: External stimuli response > temperature > heat response
